One subsystem of AGORA2 Bifidobacterium thermophilum RBL67, a genome-scale metabolic model of Bifidobacterium thermophilum RBL67, version 2.01: 13 reactions and 12 genes.

- ATP + 5-Phospho-alpha-D-ribose 1-diphosphate → Diphosphate + 1-(5-Phosphoribosyl)-ATP in the cytosol. ATP phosphoribosyltransferase (EC 2.4.2.17), encoded by 1254439.12.1019_1.peg.
- Water + 1-(5-Phosphoribosyl)-ATP → proton + Diphosphate + 1-(5-Phosphoribosyl)-AMP in the cytosol. phosphoribosyl-ATP pyrophosphatase (EC 3.6.1.31), encoded by 1254439.12.1018_4.peg.
- Water + 1-(5-Phosphoribosyl)-AMP → 1-(5-Phosphoribosyl)-5-[(5-phosphoribosylamino)methylideneamino]imidazole-4-carboxamide in the cytosol. phosphoribosyl-AMP cyclohydrolase (EC 3.5.4.19), encoded by 1254439.12.1011_5.peg.
- 1-(5-Phosphoribosyl)-5-[(5-phosphoribosylamino)methylideneamino]imidazole-4-carboxamide ⇌ 5-[(5-phospho-1-deoxyribulos-1-ylamino)methylideneamino]-1-(5-phosphoribosyl)imidazole-4-carboxamide in the cytosol. 1-(5-phosphoribosyl)-5-[(5-phosphoribosylamino)methylideneamino)imidazole-4-carboxamide isomerase (EC 5.3.1.16), encoded by 1254439.12.592_6.peg.
- L-glutamine + 5-[(5-phospho-1-deoxyribulos-1-ylamino)methylideneamino]-1-(5-phosphoribosyl)imidazole-4-carboxamide → 5-Amino-1-(5-Phospho-D-ribosyl)imidazole-4-carboxamide + D-erythro-1-(Imidazol-4-yl)glycerol 3-phosphate + L-glutamate + proton in the cytosol. Imidazole-glycerol-3-phosphate synthase (EC 2.4.2.-), encoded by 1254439.12.591_7.peg.
- D-erythro-1-(Imidazol-4-yl)glycerol 3-phosphate → Water + 3-(Imidazol-4-yl)-2-oxopropyl phosphate in the cytosol. imidazoleglycerol-phosphate dehydratase (EC 4.2.1.19), encoded by 1254439.12.589_8.peg.
- 2-Oxoglutarate + L-Histidinol phosphate ⇌ L-glutamate + 3-(Imidazol-4-yl)-2-oxopropyl phosphate in the cytosol. Histidinol-phosphate aminotransferase (EC 2.6.1.9), encoded by 1254439.12.588_9.peg.
- N-Formimidoyl-L-glutamate + Water + proton → Formamide + L-glutamate in the cytosol. formimidoylglutamase (EC 3.5.3.8), encoded by g.31452.CDS.1347.
- Water + L-Histidinol + 2 Nicotinamide adenine dinucleotide → 3 proton + L-histidine + 2 Nicotinamide adenine dinucleotide - reduced in the cytosol. histidinol dehydrogenase (EC 1.1.1.23), encoded by 1254439.12.587_15.peg.
- proton + L-histidine → Carbon dioxide + Histamine in the cytosol. Histidine Decarboxylase (EC 4.1.1.22, 4.1.1.28), encoded by g.31452.CDS.128.
- L-Histidinol + Nicotinamide adenine dinucleotide ⇌ proton + L-Histidinal + Nicotinamide adenine dinucleotide - reduced in the cytosol. L-histidinol:NAD+ oxidoreductase, encoded by g.31452.CDS.916 or g.31452.CDS.916.
- Water + L-Histidinal + Nicotinamide adenine dinucleotide → 2 proton + L-histidine + Nicotinamide adenine dinucleotide - reduced in the cytosol. L-histidinal:NAD+ oxidoreductase, encoded by g.31452.CDS.916 or g.31452.CDS.916.
- Water + imidazole-4-acetaldehyde + Nicotinamide adenine dinucleotide → 2 proton + imidazol-4-ylacetate + Nicotinamide adenine dinucleotide - reduced in the cytosol. Imidazole Acetaldeyde Dehydrogenase (EC 1.2.1.3), encoded by g.31452.CDS.1293.

Genes: 1254439.12.1019_1.peg, g.31452.CDS.1347, g.31452.CDS.128, 1254439.12.587_15.peg, g.31452.CDS.916, 1254439.12.588_9.peg, 1254439.12.591_7.peg, 1254439.12.589_8.peg, g.31452.CDS.1293, 1254439.12.1011_5.peg, 1254439.12.1018_4.peg, 1254439.12.592_6.peg

Subsystem: Histidine metabolism